Lipoprotein biosynthesis (signal peptide cleavage) in Haloechinothrix alba

Class: Protein modification. Proteins placed by automatic annotation (unreviewed entries).

Other members. Genes: lspA (SAMN06265360_103140, A0A238VMY9)
